Pathway: Terpenoid backbone biosynthesis - Celeribacter marinus
KEGG pathway cmar00900
Organism: Celeribacter marinus (Prokaryotes > Bacteria > Alphaproteobacteria > Celeribacter)
Genes are placed on KEGG's reference pathway by orthology. The organism may not use every step.
Class: Metabolism > Metabolism of terpenoids and polyketides

C5 isoprenoid biosynthesis, non-mevalonate pathway (module M00096, partly present)
1. D-Glyceraldehyde 3-phosphate + Pyruvate <=> 1-Deoxy-D-xylulose 5-phosphate. Pyruvate + D-Glyceraldehyde 3-phosphate <=> 1-Deoxy-D-xylulose 5-phosphate + CO2 (R05636, EC 2.2.1.7). Catalysed by 1-deoxy-D-xylulose-5-phosphate synthase: IMCC12053_1854.
2. 1-Deoxy-D-xylulose 5-phosphate => 2-C-Methyl-D-erythritol 4-phosphate. 2-C-Methyl-D-erythritol 4-phosphate + NADP+ <=> 1-Deoxy-D-xylulose 5-phosphate + NADPH + H+ (R05688, EC 1.1.1.267). Catalysed by 1-deoxy-D-xylulose-5-phosphate reductoisomerase: IMCC12053_511.
3. 2-C-Methyl-D-erythritol 4-phosphate => 4-(Cytidine 5'-diphospho)-2-C-methyl-D-erythritol. 2-C-Methyl-D-erythritol 4-phosphate + CTP <=> 4-(Cytidine 5'-diphospho)-2-C-methyl-D-erythritol + Diphosphate (R05633, EC 2.7.7.60). Catalysed by 2-C-methyl-D-erythritol 4-phosphate cytidylyltransferase / 2-C-methyl-D-erythritol 2,4-cyclodiphosphate synthase: IMCC12053_597.
4. 4-(Cytidine 5'-diphospho)-2-C-methyl-D-erythritol => 2-Phospho-4-(cytidine 5'-diphospho)-2-C-methyl-D-erythritol. 4-(Cytidine 5'-diphospho)-2-C-methyl-D-erythritol + ATP <=> 2-Phospho-4-(cytidine 5'-diphospho)-2-C-methyl-D-erythritol + ADP (R05634, EC 2.7.1.148). Catalysed by 4-diphosphocytidyl-2-C-methyl-D-erythritol kinase: IMCC12053_1322.
5. 2-Phospho-4-(cytidine 5'-diphospho)-2-C-methyl-D-erythritol => 2-C-Methyl-D-erythritol 2,4-cyclodiphosphate. 2-Phospho-4-(cytidine 5'-diphospho)-2-C-methyl-D-erythritol <=> 2-C-Methyl-D-erythritol 2,4-cyclodiphosphate + CMP (R05637, EC 4.6.1.12). Catalysed by 2-C-methyl-D-erythritol 4-phosphate cytidylyltransferase / 2-C-methyl-D-erythritol 2,4-cyclodiphosphate synthase: IMCC12053_597.
6. 2-C-Methyl-D-erythritol 2,4-cyclodiphosphate => 1-Hydroxy-2-methyl-2-butenyl 4-diphosphate. 2-C-Methyl-D-erythritol 2,4-cyclodiphosphate + 2 Reduced ferredoxin <=> 1-Hydroxy-2-methyl-2-butenyl 4-diphosphate + H2O + 2 Oxidized ferredoxin (R08689, EC 1.17.7.1). Catalysed by (E)-4-hydroxy-3-methylbut-2-enyl-diphosphate synthase: IMCC12053_217. Alternatively: 1-Hydroxy-2-methyl-2-butenyl 4-diphosphate + H2O + Oxidized flavodoxin <=> 2-C-Methyl-D-erythritol 2,4-cyclodiphosphate + Reduced flavodoxin (R10859, EC 1.17.7.3). Catalysed by (E)-4-hydroxy-3-methylbut-2-enyl-diphosphate synthase: IMCC12053_217.
7. 1-Hydroxy-2-methyl-2-butenyl 4-diphosphate => Isopentenyl diphosphate. 1-Hydroxy-2-methyl-2-butenyl 4-diphosphate + 2 Reduced ferredoxin + 2 H+ <=> Isopentenyl diphosphate + 2 Oxidized ferredoxin + H2O (R05884, EC 1.17.7.4). Catalysed by 4-hydroxy-3-methylbut-2-en-1-yl diphosphate reductase: IMCC12053_1531.
8. Isopentenyl diphosphate <=> Dimethylallyl diphosphate. Reaction R01123. No gene is listed for this step.

C10-C20 isoprenoid biosynthesis, bacteria (module M00364, partly present)
1. Dimethylallyl diphosphate + Isopentenyl diphosphate => Geranyl diphosphate. Dimethylallyl diphosphate + Isopentenyl diphosphate <=> Diphosphate + Geranyl diphosphate (R01658, EC 2.5.1.1). Catalysed by farnesyl diphosphate synthase: IMCC12053_1853.
2. Geranyl diphosphate + Isopentenyl diphosphate => trans,trans-Farnesyl diphosphate. Geranyl diphosphate + Isopentenyl diphosphate <=> Diphosphate + trans,trans-Farnesyl diphosphate (R02003, EC 2.5.1.10). Catalysed by farnesyl diphosphate synthase: IMCC12053_1853.
3. trans,trans-Farnesyl diphosphate + Isopentenyl diphosphate => Geranylgeranyl diphosphate. Reaction R02061. No gene is listed for this step.

Further reactions
* Acetyl-CoA <=> Acetoacetyl-CoA. 2 Acetyl-CoA <=> CoA + Acetoacetyl-CoA (R00238, EC 2.3.1.9). Catalysed by acetyl-CoA C-acetyltransferase: IMCC12053_1314, IMCC12053_2783.
* trans-Anhydromevalonate 5-phosphate => Isopentenyl phosphate. trans-Anhydromevalonate 5-phosphate <=> Isopentenyl phosphate + CO2 (R12895, EC 4.1.1.126). Catalysed by flavin prenyltransferase: IMCC12053_2878.
* 1-Hydroxy-2-methyl-2-butenyl 4-diphosphate => Dimethylallyl diphosphate. Dimethylallyl diphosphate + 2 Oxidized ferredoxin + H2O <=> 1-Hydroxy-2-methyl-2-butenyl 4-diphosphate + 2 Reduced ferredoxin + 2 H+ (R08210, EC 1.17.7.4). Catalysed by 4-hydroxy-3-methylbut-2-en-1-yl diphosphate reductase: IMCC12053_1531.
* trans,trans-Farnesyl diphosphate => di-trans,poly-cis-Undecaprenyl diphosphate. trans,trans-Farnesyl diphosphate + 8 Isopentenyl diphosphate <=> di-trans,poly-cis-Undecaprenyl diphosphate + 8 Diphosphate (R06447, EC 2.5.1.31). Catalysed by undecaprenyl diphosphate synthase: IMCC12053_513.
* trans,trans-Farnesyl diphosphate => all-trans-Octaprenyl diphosphate. trans,trans-Farnesyl diphosphate + 5 Isopentenyl diphosphate <=> all-trans-Octaprenyl diphosphate + 5 Diphosphate (R09248, EC 2.5.1.90). Catalysed by octaprenyl-diphosphate synthase: IMCC12053_1321.
